Cell wall organisation > cutin and suberin > cuticular lipid formation > alkane-forming pathway > CER1-CER3 alkane-forming complex > electron supply module
Vanilla planifolia, MapMan bin assignment (PLAZA 5.0)

Identifier: 21.9.1.7.1.3
Parent bin: Cell wall organisation > cutin and suberin > cuticular lipid formation > alkane-forming pathway > CER1-CER3 alkane-forming complex
Child terms with annotated genes: Cell wall organisation > cutin and suberin > cuticular lipid formation > alkane-forming pathway > CER1-CER3 alkane-forming complex > electron supply module > NADH:cytochrome-b5 reductase (CBR) (1); Cell wall organisation > cutin and suberin > cuticular lipid formation > alkane-forming pathway > CER1-CER3 alkane-forming complex > electron supply module > electron shuttle hemoprotein (Cyt-b5) (9)

Cell wall organisation > cutin and suberin > cuticular lipid formation > alkane-forming pathway > CER1-CER3 alkane-forming complex > electron supply module > NADH:cytochrome-b5 reductase (CBR) (1):
HPP92_000811

Cell wall organisation > cutin and suberin > cuticular lipid formation > alkane-forming pathway > CER1-CER3 alkane-forming complex > electron supply module > electron shuttle hemoprotein (Cyt-b5) (9):
HPP92_000892, HPP92_004515, HPP92_008083, HPP92_008103, HPP92_008131, HPP92_014458, HPP92_021373, HPP92_022427, HPP92_024404
